Fatty acid biosynthesis in Epinephelus coioides

Class: Lipid metabolism. Proteins placed by automatic annotation (unreviewed entries).

Member: very-long-chain 3-oxoacyl-CoA synthase (EC 2.3.1.199). Genes: ELOVL4 (W5XL96)
  a very-long-chain acyl-CoA + malonyl-CoA + H(+) = a very-long-chain 3-oxoacyl-CoA + CO2 + CoA [RHEA:32727]
